Pathway: Caffeine metabolism - Cygnus atratus (black swan)
KEGG pathway cata00232
Organism: Cygnus atratus (black swan) (Eukaryotes > Animals > Birds > Anseriformes)
Projected from a reference pathway through KEGG orthologs, so not all of it need apply to this organism.
Class: Metabolism > Biosynthesis of other secondary metabolites

## Reactions
  1-Methylxanthine => 1-Methyluric acid. 1-Methylxanthine + H2O + Oxygen <=> 1-Methyluric acid + Hydrogen peroxide (R07942, EC 1.17.3.2). Catalysed by xanthine dehydrogenase/oxidase: XDH (118254342).
  1,3,7-Trimethyluric acid => 3,6,8-Trimethylallantoin. 1,3,7-Trimethyluric acid + Oxygen + 2 H2O <=> 3,6,8-Trimethylallantoin + CO2 + Hydrogen peroxide (R07981, EC 1.7.3.3). Catalysed by urate oxidase: 118243432.
  1,7-Dimethylxanthine <=> 5-Acetylamino-6-formylamino-3-methyluracil (R07940, EC 2.3.1.5). Catalysed by arylamine N-acetyltransferase: 118246522, 118246524, 126913100.
  1,7-Dimethylxanthine => 1,7-Dimethyluric acid. 1,7-Dimethylxanthine + Oxygen + H2O <=> 1,7-Dimethyluric acid + Hydrogen peroxide (R07977, EC 1.17.3.2). Catalysed by xanthine dehydrogenase/oxidase: XDH.
  Theobromine => 3,7-Dimethyluric acid. Theobromine + H2O + Oxygen <=> 3,7-Dimethyluric acid + Hydrogen peroxide (R07978, EC 1.17.3.2). Catalysed by xanthine dehydrogenase/oxidase: XDH.
  7-Methylxanthine => 7-Methyluric acid. 7-Methylxanthine + Oxygen + H2O <=> 7-Methyluric acid + Hydrogen peroxide (R07979, EC 1.17.3.2). Catalysed by xanthine dehydrogenase/oxidase: XDH.
